EMBL GEMs Sphingopyxis terrae NBRC 15098 203 1, a genome-scale metabolic model of Sphingopyxis terrae NBRC 15098 203 1: subsystems with one or two reactions
The model file names no subsystems; reactions are grouped by the subsystem or pathway that their identifiers have in BiGG, VMH, KEGG or MetaCyc, so a group may be only a fragment of its pathway.

1. 3-oxoadipyl-CoA thiolase, EC 2.3.1.174
   CoA + 3-Oxoadipyl-CoA -> Acetyl-CoA + Succinyl-CoA  (cytosol)
   Genes: WP_062902291.1
Subsystem: Benzoate degradation

1. Acetolactate decarboxylase, EC 4.1.1.5
   (S)-2-Acetolactate + H+ -> CO2 + R Acetoin  (cytosol)
Subsystem: Carbohydrate Metabolism

1. Acetyl-CoA synthase (propionate), EC 6.2.1.17
   ATP + CoA + Propionate (n-C3:0) -> AMP + Propanoyl-CoA + Diphosphate  (cytosol)
   Genes: WP_062900395.1 or WP_062901954.1
2. Propionyl-CoA carboxylase, EC 6.4.1.3
   ATP + Bicarbonate + Propanoyl-CoA -> ADP + H+ + (S)-Methylmalonyl-CoA + Phosphate  (cytosol)
   Genes: WP_062902586.1
Subsystem: Propanoate metabolism

1. Adenylate kinase (Inorganic triphosphate), EC 2.7.4.3
   AMP + Inorganic triphosphate <-> ADP + Diphosphate  (cytosol)
   Genes: WP_062903063.1
2. CTP synthase  NH3, EC 6.3.4.2
   ATP + Ammonium + UTP -> ADP + CTP + 2 H+ + Phosphate  (cytosol)
   Genes: WP_062902638.1
Subsystem: Nucleotide Metabolism

1. Adenylate kinase (d form)
   DAMP + DATP <-> 2 DADP  (cytosol)
   Genes: WP_062903063.1
2. Sulfate adenylyltransferase, EC 2.7.7.4
   ATP + H+ + Sulfate -> Adenosine 5'-phosphosulfate + Diphosphate  (cytosol)
   Genes: WP_062902379.1 and WP_062902380.1
Subsystem: Nucleotides

1. 4 amino 5 hydroxymethyl 2 methylpyrimidine synthetase
   5-amino-1-(5-phospho-D-ribosyl)imidazole + H2O -> 4-Amino-5-hydroxymethyl-2-methylpyrimidine + Glycolaldehyde + 0.5 O2 + Phosphate  (cytosol)
   Genes: WP_062901750.1
Subsystem: Coenzymes and prosthetic groups

1. Phosphoribosylaminoimidazole carboxylase, EC 4.1.1.21
   5-amino-1-(5-phospho-D-ribosyl)imidazole + CO2 <-> 5-amino-1-(5-phospho-D-ribosyl)imidazole-4-carboxylate + H+  (cytosol)
   Genes: WP_003040942.1 and WP_082819897.1
Subsystem: IMP Biosynthesis

1. Alcohol dehydrogenase  glycerol  NADP, EC 1.1.1.72
   D-Glyceraldehyde + H+ + NADPH -> Glycerol + NADP+  (cytosol)
   Genes: WP_062902672.1
2. D-Glyceraldehyde dehydrogenase, EC 1.2.1.3
   D-Glyceraldehyde + H2O + NAD+ -> (R)-Glycerate + 2 H+ + NADH  (cytosol)
   Genes: WP_062900803.1
Subsystem: Glycerolipid metabolism

1. Peroxidase (multiple substrates), EC 1.11.1.7
   Hydrogen peroxide + Methanol -> Formaldehyde + 2 H2O  (cytosol)
   Genes: WP_062900467.1
2. Aldehyde dehydrogenase  formaldehyde  NAD, EC 1.2.1.46
   Formaldehyde + H2O + NAD+ -> Formate + 2 H+ + NADH  (cytosol)
   Genes: WP_062900803.1
Subsystem: Redox Metabolism

1. S-adenosylmethione:2-demthylmenaquinone methyltransferase (menaquinone 8)
   2-Demethylmenaquinone 8 + S-Adenosyl-L-methionine + H+ -> S-Adenosyl-L-homocysteine + Menaquinol 8  (cytosol)
   Genes: WP_081932950.1
Subsystem: Ubiquinone Biosynthesis

1. B alanine pyruvate aminotransferase, EC 2.6.1.18
   Beta-Alanine + Pyruvate <-> L-Alanine + Malonate semialdehyde  (cytosol)
Subsystem: beta-Alanine metabolism

1. Betaine-aldehyde dehydrogenase, EC 1.2.1.8
   Betaine aldehyde + H2O + NAD+ -> Glycine betaine + 2 H+ + NADH  (cytosol)
2. SER AL, EC 4.3.1.19
   L-Serine -> H+ + Pyruvate + Ammonia  (cytosol)
   Genes: WP_062902605.1
Subsystem: Glycine, serine and threonine metabolism

1. Catechol 2 3 dioxygenase, EC 1.13.11.2
   O2 + Catechol -> 2-Hydroxymuconate semialdehyde  (cytosol)
   Genes: WP_062901538.1
2. 2 hydroxymuconic semi aldehyde, EC 3.7.1.9
   H2O + 2-Hydroxymuconate semialdehyde -> Formate + 2 H+ + 2-Oxopent-4-enoate  (cytosol)
   Genes: WP_062901822.1
Subsystem: Aromatic Compounds Degradation, Toluene Pathway

1. Choline dehydrogenase, EC 1.1.1.1
   Choline + NAD+ -> Betaine aldehyde + H+ + NADH  (cytosol)
   Genes: WP_062902848.1 or WP_062903040.1 or WP_082820006.1
2. G glutamyltransferase, EC 2.3.2.2
   L-Alanine + Reduced glutathione -> Cys-Gly + 5 L Glutamyl L alanine  (cytosol)
   Genes: WP_062900886.1 and WP_062902039.1
Subsystem: Other Amino Acid Metabolism

1. CHOLINE-SULFATASE-RXN, EC 3.1.6.6
   H2O + Choline sulfate -> Choline + H+ + Sulfate  (cytosol)
   Genes: WP_062901830.1
Subsystem: Alternate Carbon and Nitrogen source, Amines and Polyamines Metabolism

1. Menauinol oxidase  72 protons
   4 H+ [cytosol] + 0.5 O2 [cytosol] + Menaquinol 7 [cytosol] -> H2O [cytosol] + 4 H+ [extracellular space] + Menaquinone 7 [cytosol]
2. NADH dehydrogenase  Menaquinone 7  no proton
   H+ + NADH + Menaquinone 7 -> NAD+ + Menaquinol 7  (cytosol)
   Genes: WP_062902284.1
Subsystem: Membrane bioenergetics

1. Deoxyguanosine kinase, EC 2.7.1.113, 2.7.1.145, 2.7.1.74
   ATP + Deoxyguanosine -> ADP + DGMP + H+  (cytosol)
Subsystem: Purine metabolism

1. Dihydroneopterin aldolase
   Dihydroneopterin -> Glycolaldehyde + 2 Amino 4 hydroxy 6 hydroxymethyl 7 8 dihydropteridine  (cytosol)
2. Dihydropteroate synthase
   4-Aminobenzoate + 2 Amino 4 hydroxy 6 hydroxymethyl 7 8 dihydropteridine -> Dihydropteroate + H2O  (cytosol)
   Genes: WP_062902324.1
Subsystem: Folate biosynthesis

1. DHORD3, EC 1.3.3.1
   (S)-Dihydroorotate + Menaquinone 6 <-> Orotate + Menaquinol 6  (cytosol)
   Genes: WP_062902038.1
Subsystem: UTP/CTP de novo Synthesis

1. Endoglucanase (beta-1,4 glc) (extracellular)
   124 H2O + Celluose (n=500 repeating units, beta-1,4 glc) -> 125 Cellulose (n=4 repeating units)  (extracellular space)
   Genes: WP_062902554.1
Subsystem: Cellulose Metabolism

1. Fatty acid biosynthesis (n-C20:0)
   3 H+ + Malonyl-[acyl-carrier protein] + 2 NADPH + Octadecanoyl-ACP (n-C18:0ACP) -> Acyl carrier protein + CO2 + H2O + 2 NADP+ + Eicosanoyl-ACP (n-C20:0)  (cytosol)
Subsystem: Fatty acid synthesis

1. Formate dehydrogenase, EC 1.2.1.2
   Formate + NAD+ -> CO2 + NADH  (cytosol)
   Genes: WP_062902296.1 and WP_062902298.1
Subsystem: Methane metabolism

1. FRDO, EC 1.18.1.2
   NADP+ + Reduced ferredoxin <-> H+ + NADPH + Oxidized ferredoxin  (cytosol)
   Genes: WP_003051329.1 and WP_003051331.1
2. LDH D1
   D-Lactate + Menaquinone 6 -> Pyruvate + Menaquinol 6  (cytosol)
Subsystem: Respiratory chain

1. Beta-glucuronidase (tryptophanyl)
   H2O + Tryptophanyl-beta-D-glucuronide -> D-Glucuronate + H+ + L-Tryptophan  (cytosol)
2. Glucuronosyltransferase (tryptophanyl)
   L-Tryptophan + UDP-D-glucuronate <-> UDP + Tryptophanyl-beta-D-glucuronide  (cytosol)
Subsystem: Galactose metabolism

1. Glycerate kinase, EC 2.7.1.31
   ATP + (R)-Glycerate -> 3-Phospho-D-glycerate + ADP + H+  (cytosol)
Subsystem: Glyoxylate Metabolism

1. Glyoxalase I; Ni-dependent, EC 4.4.1.5
   (R)-S-Lactoylglutathione <-> Reduced glutathione + Methylglyoxal  (cytosol)
   Genes: WP_062902043.1
Subsystem: Calvin cycle/Pentose phosphate pathway

1. Glutathione peridoxase, EC 1.11.1.9
   2 Reduced glutathione + Hydrogen peroxide -> Oxidized glutathione + 2 H2O  (cytosol)
   Genes: WP_062902625.1
2. 5-Oxoproline amidohydrolase (ATP-hydrolysing) (ir), EC 3.5.2.9
   ATP + 2 H2O + 5-Oxoproline -> ADP + L-Glutamate + H+ + Phosphate  (cytosol)
   Genes: WP_062901127.1
Subsystem: Glutathione metabolism

1. 3-(3-hydroxyphenyl)propionate transport via proton symport, reversible
   3-(3-hydroxy-phenyl)propionate [extracellular space] + H+ [extracellular space] <-> 3-(3-hydroxy-phenyl)propionate [cytosol] + H+ [cytosol]
Subsystem: Putative Transporters

1. Alpha glucosidase, EC 3.2.1.20
   H2O + Maltose -> 2 D-Glucose  (cytosol)
   Genes: WP_062900906.1
2. Maltose phosphorylase, EC 2.4.1.8
   Maltose + Phosphate -> D-Glucose + Beta D Glucose 1 phosphate  (cytosol)
   Genes: WP_062903123.1
Subsystem: Starch and sucrose metabolism

1. 2C-methyl-D-erythritol 2,4 cyclodiphosphate dehydratase
   2-C-methyl-D-erythritol 2,4-cyclodiphosphate + H+ -> 1-hydroxy-2-methyl-2-(E)-butenyl 4-diphosphate + H2O  (cytosol)
   Genes: WP_062900895.1
Subsystem: Polyprenyl Metabolism

1. Myo Inositol 1 phosphate synthase, EC 5.5.1.4
   D-Glucose 6-phosphate -> 1D-myo-Inositol 1-phosphate  (cytosol)
   Genes: WP_062901884.1
Subsystem: Inositol phosphate metabolism

1. Methylmalonate-semialdehyde dehydrogenase (propanol), EC 1.2.1.87
   CoA + NAD+ + Propanal <-> H+ + NADH + Propanoyl-CoA  (cytosol)
   Genes: WP_062901646.1
Subsystem: 1 2 Propanediol Catabolism

1. Methylmalonate-semialdehyde dehydrogenase (malonic semialdehyde), EC 1.2.1.27
   CoA + Malonate semialdehyde + NAD+ -> Acetyl-CoA + CO2 + NADH  (cytosol)
   Genes: WP_062901646.1
Subsystem: Inositol Metabolism

1. Nicotinate-mononucleotide adenylyltransferase, EC 6.3.5.1
   ATP + Deamino-NAD+ + L-Glutamine + H2O -> AMP + L-Glutamate + H+ + NAD+ + Diphosphate  (cytosol)
   Genes: WP_062901366.1
Subsystem: NAD Metabolism

1. Ammomnium proton dissociation
   H+ + Ammonia <-> Ammonium  (cytosol)
   Genes: none (spontaneous)
Subsystem: Other

1. Nucleoside-triphosphatase (ATP), EC 3.6.4.9
   ATP + H2O -> ADP + H+ + Phosphate  (cytosol)
   Genes: WP_062900706.1 or WP_082819928.1
2. ATP maintenance requirement, EC 3.6.1.15, 3.6.1.3, 3.6.1.5
   ATP + H2O -> ADP + H+ + Phosphate  (cytosol)
   Genes: none (spontaneous)
Subsystem: Biomass and maintenance functions

1. Oxalate decarboxylase, EC 4.1.1.2
   H+ + Oxalate -> CO2 + Formate  (cytosol)
   Genes: WP_062901810.1
Subsystem: Photorespiration/Glyoxylate Degredation

1. Polyphosphate kinase
   ATP + Diphosphate -> ADP + Inorganic triphosphate  (cytosol)
   Genes: WP_062902774.1 or WP_062903250.1
2. Polyphosphate kinase
   ATP + Phosphate -> ADP + Diphosphate  (cytosol)
   Genes: WP_062902774.1
Subsystem: Respiration

1. D sorbitol transport in via proton symport
   H+ [extracellular space] + D-Sorbitol [extracellular space] -> H+ [cytosol] + D-Sorbitol [cytosol]
   Genes: WP_062902879.1
Subsystem: Secondary transporters

1. SHCHCS
   Isochorismate + Succinic semialdehyde -> 2-Succinyl-6-hydroxy-2,4-cyclohexadiene-1-carboxylate + Pyruvate  (cytosol)
Subsystem: Cofactor Metabolism

1. Succinyl-coA reductase (NADPH), EC 1.2.1.76
   H+ + NADPH + Succinyl-CoA <-> CoA + NADP+ + Succinic semialdehyde  (cytosol)
   Genes: WP_058811182.1
Subsystem: Oxidoreduction of electron transfer metabolites

1. Sucrose transport in via ABC transport
   ATP [cytosol] + H2O [cytosol] + Sucrose [extracellular space] -> ADP [cytosol] + H+ [cytosol] + Phosphate [cytosol] + Sucrose [cytosol]
Subsystem: SUC transport

1. Sulfite reductase (NADPH2), EC 1.8.1.2
   5 H+ + 3 NADPH + Sulfite -> 3 H2O + Hydrogen sulfide + 3 NADP+  (cytosol)
   Genes: WP_062901131.1 and WP_062902238.1
Subsystem: Sulfur metabolism

1. Hydrogen peroxide reductase (thioredoxin), EC 1.11.1.16
   Hydrogen peroxide + Reduced thioredoxin -> 2 H2O + Oxidized thioredoxin  (cytosol)
   Genes: WP_003040459.1 and WP_062900670.1
Subsystem: Cofactor and Prosthetic Group Metabolism

1. Tryptophan transaminase, EC 2.6.1.27
   2-Oxoglutarate + L-Tryptophan <-> L-Glutamate + Indolepyruvate  (cytosol)
   Genes: WP_082820030.1
Subsystem: Tryptophan metabolism